Organism: Ameyamaea chiangmaiensis. Proteins placed by automatic annotation (unreviewed entries).

Member: glycine hydroxymethyltransferase (EC 2.1.2.1); D-alanine 2-hydroxymethyltransferase (EC 2.1.2.7). Genes: glyA (HUK82_02950, A0A850P4G2)
  (6R)-5,10-methylene-5,6,7,8-tetrahydrofolate + glycine + H2O = (6S)-5,6,7,8-tetrahydrofolate + L-serine [RHEA:15481]
  (6R)-5,10-methylene-5,6,7,8-tetrahydrofolate + D-alanine + H2O = 2-methylserine + (6S)-5,6,7,8-tetrahydrofolate [RHEA:10064]
Member: methylenetetrahydrofolate reductase (NADH) (EC 1.5.1.54); methylenetetrahydrofolate reductase [NAD(P)H] (EC 1.5.1.20). Genes: metF (HUK82_04845, A0A850PBI4)
  (6S)-5-methyl-5,6,7,8-tetrahydrofolate + NAD(+) = (6R)-5,10-methylene-5,6,7,8-tetrahydrofolate + NADH + H(+) [RHEA:19821]
Member: methylenetetrahydrofolate dehydrogenase (NADP(+)) (EC 1.5.1.5); methenyltetrahydrofolate cyclohydrolase (EC 3.5.4.9). Genes: folD (HUK82_11435, A0A850P9B2)
  (6R)-5,10-methylene-5,6,7,8-tetrahydrofolate + NADP(+) = (6R)-5,10-methenyltetrahydrofolate + NADPH [RHEA:22812]
  (6R)-5,10-methenyltetrahydrofolate + H2O = (6R)-10-formyltetrahydrofolate + H(+) [RHEA:23700]
Other members. Genes: HUK82_03895 (A0A850PAZ8)

Pathway: tetrahydrofolate interconversion (one-carbon metabolism) in Ameyamaea chiangmaiensis.
